Lysine degradation - Pimephales promelas (fathead minnow)
KEGG pathway pprm00310
Organism: Pimephales promelas (fathead minnow) (Eukaryotes > Animals > Fishes > Cypriniformes)
Genes are placed on KEGG's reference pathway by orthology. The organism may not use every step.
Class: Metabolism > Amino acid metabolism

Lysine degradation, lysine => saccharopine => acetoacetyl-CoA (module M00032, complete in this genome)
Step 1: L-Lysine => N6-(L-1,3-Dicarboxypropyl)-L-lysine. N6-(L-1,3-Dicarboxypropyl)-L-lysine + NADP+ + H2O <=> L-Lysine + 2-Oxoglutarate + NADPH + H+ (R00716, EC 1.5.1.8). Catalysed by alpha-aminoadipic semialdehyde synthase: aass (120469052).
Step 2: N6-(L-1,3-Dicarboxypropyl)-L-lysine <=> L-2-Aminoadipate 6-semialdehyde. N6-(L-1,3-Dicarboxypropyl)-L-lysine + NAD+ + H2O <=> L-Glutamate + L-2-Aminoadipate 6-semialdehyde + NADH + H+ (R02313, EC 1.5.1.9). Catalysed by alpha-aminoadipic semialdehyde synthase: aass.
Step 3: L-2-Aminoadipate 6-semialdehyde => L-2-Aminoadipate. L-2-Aminoadipate 6-semialdehyde + NAD+ + H2O <=> L-2-Aminoadipate + NADH + H+ (R03102, EC 1.2.1.31). Catalysed by aldehyde dehydrogenase family 7 member A1: aldh7a1 (120479733). Alternatively: L-2-Aminoadipate 6-semialdehyde + NADP+ + H2O <=> L-2-Aminoadipate + NADPH + H+ (R03103, EC 1.2.1.31). Catalysed by aldehyde dehydrogenase family 7 member A1: aldh7a1.
Step 4: L-2-Aminoadipate <=> 2-Oxoadipate. L-2-Aminoadipate + 2-Oxoglutarate <=> 2-Oxoadipate + L-Glutamate (R01939, EC 2.6.1.39). Catalysed by kynurenine/2-aminoadipate aminotransferase: aadat (120470199).
Step 5: 2-Oxoadipate + Enzyme N6-(lipoyl)lysine => [Dihydrolipoyllysine-residue succinyltransferase] S-glutaryldihydrolipoyllysine. 2-Oxoadipate + Enzyme N6-(lipoyl)lysine <=> [Dihydrolipoyllysine-residue succinyltransferase] S-glutaryldihydrolipoyllysine + CO2 (R01940, EC 1.2.4.-). Catalysed by 2-oxoadipate dehydrogenase E1 component: dhtkd1 (120475341). Alternatively: 2-Oxoadipate + Thiamin diphosphate <=> 4-Carboxy-1-hydroxybutyryl-ThPP + CO2 (R13166, EC 1.2.4.-). Catalysed by 2-oxoadipate dehydrogenase E1 component: dhtkd1. Then: 4-Carboxy-1-hydroxybutyryl-ThPP + Enzyme N6-(lipoyl)lysine <=> [Dihydrolipoyllysine-residue succinyltransferase] S-glutaryldihydrolipoyllysine + Thiamin diphosphate (R13167, EC 1.2.4.-). Catalysed by 2-oxoadipate dehydrogenase E1 component: dhtkd1.
Step 6: [Dihydrolipoyllysine-residue succinyltransferase] S-glutaryldihydrolipoyllysine => Glutaryl-CoA. Glutaryl-CoA + Enzyme N6-(dihydrolipoyl)lysine <=> CoA + [Dihydrolipoyllysine-residue succinyltransferase] S-glutaryldihydrolipoyllysine (R02571, EC 2.3.1.61). Catalysed by 2-oxoglutarate dehydrogenase E2 component (dihydrolipoamide succinyltransferase): dlst (120462433).
- Alternative to steps 5-6: 2-Oxoadipate => Glutaryl-CoA. 2-Oxoadipate + CoA + NAD+ <=> Glutaryl-CoA + CO2 + NADH + H+ (R01933, EC 1.2.1.-). Catalysed by dihydrolipoyl dehydrogenase: dld (120460372); 2-oxoglutarate dehydrogenase E2 component (dihydrolipoamide succinyltransferase): dlst; 2-oxoadipate dehydrogenase E1 component: dhtkd1.
Step 7: New starting compound: Enzyme N6-(dihydrolipoyl)lysine => Enzyme N6-(lipoyl)lysine. Enzyme N6-(dihydrolipoyl)lysine + NAD+ <=> Enzyme N6-(lipoyl)lysine + NADH + H+ (R07618, EC 1.8.1.4). Catalysed by dihydrolipoyl dehydrogenase: dld.
Step 8: From the product of step 6: Glutaryl-CoA => Crotonoyl-CoA. Glutaryl-CoA + Electron-transferring flavoprotein <=> Crotonoyl-CoA + Reduced electron-transferring flavoprotein + CO2 (R02488, EC 1.3.8.6). Catalysed by glutaryl-CoA dehydrogenase: gcdhb (120473095), gcdha (120473797).
Step 9: Crotonoyl-CoA => (S)-3-Hydroxybutanoyl-CoA. (S)-3-Hydroxybutanoyl-CoA <=> Crotonoyl-CoA + H2O (R03026, EC 4.2.1.17). Catalysed by enoyl-CoA hydratase: echs1 (120480023); enoyl-CoA hydratase / 3-hydroxyacyl-CoA dehydrogenase / 3,2-trans-enoyl-CoA isomerase: ehhadh (120487255); enoyl-CoA hydratase / long-chain 3-hydroxyacyl-CoA dehydrogenase: hadhaa (120460162), hadhab (120476495).
Step 10: (S)-3-Hydroxybutanoyl-CoA <=> Acetoacetyl-CoA. (S)-3-Hydroxybutanoyl-CoA + NAD+ <=> Acetoacetyl-CoA + NADH + H+ (R01975, EC 1.1.1.35). Catalysed by 3-hydroxyacyl-CoA dehydrogenase: hadh (120491177); enoyl-CoA hydratase / 3-hydroxyacyl-CoA dehydrogenase / 3,2-trans-enoyl-CoA isomerase: ehhadh.

Further reactions
- Acetoacetyl-CoA => Acetyl-CoA. 2 Acetyl-CoA <=> CoA + Acetoacetyl-CoA (R00238, EC 2.3.1.9). Catalysed by acetyl-CoA C-acetyltransferase: acat1 (120483229), acat2 (120494044).
- L-Pipecolate => (S)-2,3,4,5-Tetrahydropyridine-2-carboxylate. L-Pipecolate + Oxygen <=> (S)-2,3,4,5-Tetrahydropyridine-2-carboxylate + Hydrogen peroxide (R02204, EC 1.5.3.7). Catalysed by sarcosine oxidase / L-pipecolate oxidase: pipox (120478987).
- Protein lysine => Procollagen 5-hydroxy-L-lysine. Protein lysine + 2-Oxoglutarate + Oxygen <=> Procollagen 5-hydroxy-L-lysine + Succinate + CO2 (R03376, EC 1.14.11.4). Catalysed by procollagen-lysine,2-oxoglutarate 5-dioxygenase 1: plod1a (120477736); procollagen-lysine,2-oxoglutarate 5-dioxygenase 2: plod2 (120475797); lysyl hydroxylase/galactosyltransferase/glucosyltransferase: plod3 (120463468).
- Procollagen 5-hydroxy-L-lysine => 5-(D-Galactosyloxy)-L-lysine-procollagen. UDP-alpha-D-galactose + Procollagen 5-hydroxy-L-lysine <=> UDP + 5-(D-Galactosyloxy)-L-lysine-procollagen (R03380, EC 2.4.1.50). Catalysed by collagen beta-1,O-galactosyltransferase: colgalt2a (120471379), colgalt2b (120482575), cercam (120483150), colgalt1b (120487807), colgalt1a (120490305); lysyl hydroxylase/galactosyltransferase/glucosyltransferase: plod3.
- L-Hydroxylysine => 5-Phosphooxy-L-lysine. GTP + L-Hydroxylysine <=> GDP + 5-Phosphooxy-L-lysine (R03378, EC 2.7.1.81). Catalysed by hydroxylysine kinase: hykk.2 (120479942).
- 5-Phosphooxy-L-lysine => L-2-Aminoadipate 6-semialdehyde. 5-Phosphooxy-L-lysine + H2O <=> L-2-Aminoadipate 6-semialdehyde + Ammonia + Orthophosphate (R10270, EC 4.2.3.134). Catalysed by 5-phosphonooxy-L-lysine phospho-lyase: phykpl (120478579).
- Protein lysine => Protein N6-methyl-L-lysine. Protein lysine + S-Adenosyl-L-methionine <=> Protein N6-methyl-L-lysine + S-Adenosyl-L-homocysteine (R03875, EC 2.1.1.354, 2.1.1.355, 2.1.1.356, 2.1.1.357, 2.1.1.359, 2.1.1.360, 2.1.1.361, 2.1.1.364, 2.1.1.367, 2.1.1.370, 2.1.1.371, 2.1.1.60). Catalysed by [histone H3]-lysine9 N-methyltransferase (ecotropic virus integration site 1 protein): mecom (120469521); [histone H3]-lysine4 N-trimethyltransferase ASH1L: ash1l (120483798), 120484714; [histone H3]-lysine4 N-trimethyltransferase MLL1: kmt2a (120478575); [histone H3]-lysine4 N-trimethyltransferase MLL2: kmt2d (120463585); [histone H3]-lysine4 N-trimethyltransferase MLL3: kmt2ca (120475849), kmt2cb (120482955); [histone H3]-lysine4 N-trimethyltransferase MLL5: kmt2e (120476920); [histone H3]-lysine9 N-trimethyltransferase SUV39H: suv39h1a (120469056), suv39h1b (120483495); [histone H3]-lysine9 N-trimethyltransferase EHMT: ehmt1a (120469900), ehmt2 (120475084), ehmt1b (120490807); [histone H3]-lysine4 N-trimethyltransferase SETD1: setd1ba (120474215), setd1bb (120485487), setd1a (120489364); [histone H3]-lysine36 N-trimethyltransferase: setd2 (120484453); [histone H3]-lysine36 N-dimethyltransferase NSD2: nsd2 (120479752); [histone H3]-lysine4 N-dimethyltransferase / [histone H3]-lysine27 N-dimethyltransferase: nsd3 (120482303); [histone H3]-lysine4/36 N-trimethyltransferase SMYD: smyd1b (120464061), smyd1a (120471736), smyd2b (120479268), smyd3 (120480328), smyd2a (120482908); [histone H3]-lysine79 N-trimethyltransferase: dot1l (120495223); [histone H4]-lysine20 N-methyltransferase SETD8: kmt5ab (120472105), kmt5aa (120483070); [histone H3]-lysine27 N-trimethyltransferase EZH2: ezh2 (120475953); [histone H3]-lysine4 N-methyltransferase: setd7 (120461020); [histone H3]-lysine9 N-trimethyltransferase PRDM2: prdm2b (120480452), prdm2a (120483550); [histone H3]-lysine36 N-dimethyltransferase SETMAR: setmar (120480285); [histone H3]-lysine4 N-trimethyltransferase MLL4: kmt2bb (120478822), kmt2ba (120483374); [histone H3]-lysine36 N-dimethyltransferase NSD1: nsd1a (120461163), nsd1b (120484873); [histone H3]-lysine27 N-trimethyltransferase EZH1: ezh1 (120489865); calmodulin-lysine N-methyltransferase: camkmt (120479673); [histone H4]-lysine20 N-methyltransferase PRDM6: prdm6 (120461932); [histone H3]-lysine4 N-trimethyltransferase PRDM7/9: prdm9 (120488772); [histone H3]-lysine9 N-methyltransferase: prdm16 (120477584).
- Protein N6-methyl-L-lysine => Protein N6,N6-dimethyl-L-lysine. S-Adenosyl-L-methionine + Protein N6-methyl-L-lysine <=> S-Adenosyl-L-homocysteine + Protein N6,N6-dimethyl-L-lysine (R04866, EC 2.1.1.354, 2.1.1.355, 2.1.1.356, 2.1.1.357, 2.1.1.359, 2.1.1.360, 2.1.1.362, 2.1.1.370, 2.1.1.371, 2.1.1.60). Catalysed by [histone H3]-lysine4 N-trimethyltransferase ASH1L: ash1l, 120484714; [histone H3]-lysine4 N-trimethyltransferase MLL1: kmt2a; [histone H3]-lysine4 N-trimethyltransferase MLL2: kmt2d; [histone H3]-lysine4 N-trimethyltransferase MLL3: kmt2ca, kmt2cb; [histone H3]-lysine4 N-trimethyltransferase MLL5: kmt2e; [histone H3]-lysine9 N-trimethyltransferase SUV39H: suv39h1a, suv39h1b; [histone H3]-lysine9 N-trimethyltransferase EHMT: ehmt1a, ehmt2, ehmt1b; [histone H3]-lysine4 N-trimethyltransferase SETD1: setd1ba, setd1bb, setd1a; [histone H3]-lysine36 N-trimethyltransferase: setd2; [histone H3]-lysine36 N-dimethyltransferase NSD2: nsd2; [histone H3]-lysine4 N-dimethyltransferase / [histone H3]-lysine27 N-dimethyltransferase: nsd3; [histone H3]-lysine4/36 N-trimethyltransferase SMYD: smyd1b, smyd1a, smyd2b, smyd3, smyd2a; [histone H3]-lysine79 N-trimethyltransferase: dot1l; [histone H4]-N-methyl-L-lysine20 N-methyltransferase: kmt5b (120487671); [histone H3]-lysine27 N-trimethyltransferase EZH2: ezh2; [histone H3]-lysine9 N-trimethyltransferase PRDM2: prdm2b, prdm2a; [histone H3]-lysine36 N-dimethyltransferase SETMAR: setmar; [histone H3]-lysine4 N-trimethyltransferase MLL4: kmt2bb, kmt2ba; [histone H3]-lysine36 N-dimethyltransferase NSD1: nsd1a, nsd1b; [histone H3]-lysine27 N-trimethyltransferase EZH1: ezh1; calmodulin-lysine N-methyltransferase: camkmt; [histone H3]-lysine4 N-trimethyltransferase PRDM7/9: prdm9.
- Protein N6,N6-dimethyl-L-lysine => Protein N6,N6,N6-trimethyl-L-lysine. S-Adenosyl-L-methionine + Protein N6,N6-dimethyl-L-lysine <=> S-Adenosyl-L-homocysteine + Protein N6,N6,N6-trimethyl-L-lysine (R04867, EC 2.1.1.354, 2.1.1.355, 2.1.1.356, 2.1.1.359, 2.1.1.360, 2.1.1.366, 2.1.1.60). Catalysed by [histone H3]-lysine4 N-trimethyltransferase ASH1L: ash1l, 120484714; [histone H3]-lysine4 N-trimethyltransferase MLL1: kmt2a; [histone H3]-lysine4 N-trimethyltransferase MLL2: kmt2d; [histone H3]-lysine4 N-trimethyltransferase MLL3: kmt2ca, kmt2cb; [histone H3]-lysine4 N-trimethyltransferase MLL5: kmt2e; [histone H3]-lysine9 N-trimethyltransferase SUV39H: suv39h1a, suv39h1b; [histone H3]-lysine9 N-trimethyltransferase EHMT: ehmt1a, ehmt2, ehmt1b; [histone H3]-N6,N6-dimethyl-lysine9 N-methyltransferase: setdb1a (120483677), setdb1b (120484392); [histone H3]-lysine4 N-trimethyltransferase SETD1: setd1ba, setd1bb, setd1a; [histone H3]-lysine36 N-trimethyltransferase: setd2; [histone H3]-lysine36 N-dimethyltransferase NSD2: nsd2; [histone H3]-lysine4 N-dimethyltransferase / [histone H3]-lysine27 N-dimethyltransferase: nsd3; [histone H3]-lysine4/36 N-trimethyltransferase SMYD: smyd1b, smyd1a, smyd2b, smyd3, smyd2a; [histone H3]-lysine79 N-trimethyltransferase: dot1l; [histone H3]-lysine27 N-trimethyltransferase EZH2: ezh2; [histone H3]-lysine9 N-trimethyltransferase PRDM2: prdm2b, prdm2a; [histone H3]-lysine4 N-trimethyltransferase MLL4: kmt2bb, kmt2ba; [histone H3]-lysine36 N-dimethyltransferase NSD1: nsd1a, nsd1b; [histone H3]-lysine27 N-trimethyltransferase EZH1: ezh1; calmodulin-lysine N-methyltransferase: camkmt; [histone H3]-lysine4 N-trimethyltransferase PRDM7/9: prdm9.
- N6,N6,N6-Trimethyl-L-lysine => (3S)-3-Hydroxy-N6,N6,N6-trimethyl-L-lysine. N6,N6,N6-Trimethyl-L-lysine + 2-Oxoglutarate + Oxygen <=> (3S)-3-Hydroxy-N6,N6,N6-trimethyl-L-lysine + Succinate + CO2 (R03451, EC 1.14.11.8). Catalysed by trimethyllysine dioxygenase: tmlhe (120473675), tmlhe (120473684).
- 4-Trimethylammoniobutanal => 4-Trimethylammoniobutanoate. 4-Trimethylammoniobutanal + NAD+ + H2O <=> 4-Trimethylammoniobutanoate + NADH + H+ (R03283, EC 1.2.1.3, 1.2.1.47). Catalysed by aldehyde dehydrogenase (NAD+): aldh2.2 (120472096), aldh3a1 (120478684), aldh3a2a (120478685), aldh3a2b (120482441), aldh16a1 (120489575); aldehyde dehydrogenase family 9 member A1: aldh9a1b (120471402), 120482966, aldh9a1a.1 (120483018); aldehyde dehydrogenase family 7 member A1: aldh7a1.

Modules complete in this genome
- Lysine degradation, lysine => saccharopine => acetoacetyl-CoA (M00032)
